S-adenosylmethioninamine biosynthesis in Hydrogenothermus marinus

Class: Amine and polyamine biosynthesis. Proteins placed by automatic annotation (unreviewed entries).

Sub-pathway: S-adenosylmethioninamine from S-adenosyl-L-methionine
Step 1 of 1: adenosylmethionine decarboxylase (EC 4.1.1.50). Genes: speH (CLV39_1481, A0A3M0B996)
  S-adenosyl-L-methionine + H(+) = S-adenosyl 3-(methylsulfanyl)propylamine + CO2 [RHEA:15981]
